MapMan bin: Lipid metabolism > glycerolipid biosynthesis > phosphatidate > mitochondrial lysophosphatidate biosynthesis > glycerol-3-phosphate acyltransferase (GPAT1-3)
Species: Brassica napus
Database: MapMan bin assignment (PLAZA 5.0)
Identifier: 5.2.1.3.1
Parent bin: Lipid metabolism > glycerolipid biosynthesis > phosphatidate > mitochondrial lysophosphatidate biosynthesis

Genes assigned to this bin (8):
C05p04780 A09p01410 C05p01190 A10p01160 C09p01530 C03p38260 A10p05170 A03p31340
